Lipopolysaccharide biosynthesis - Phenylobacterium montanum
KEGG pathway caul00540
Organism: Phenylobacterium montanum (Prokaryotes > Bacteria > Alphaproteobacteria > Phenylobacterium)
Projected from a reference pathway through KEGG orthologs, so not all of it need apply to this organism.
Class: Metabolism > Glycan biosynthesis and metabolism

KDO2-lipid A biosynthesis, Raetz pathway, LpxL-LpxM type (module M00060, partly present)
Step 1: UDP-N-acetyl-alpha-D-glucosamine => UDP-3-O-(3-hydroxytetradecanoyl)-N-acetylglucosamine. (3R)-3-Hydroxytetradecanoyl-[acyl-carrier protein] + UDP-N-acetyl-alpha-D-glucosamine <=> Acyl-carrier protein + UDP-3-O-(3-hydroxytetradecanoyl)-N-acetylglucosamine (R04567, EC 2.3.1.129). Catalysed by UDP-N-acetylglucosamine acyltransferase: lpxA (KCG34_01105).
Step 2: UDP-3-O-(3-hydroxytetradecanoyl)-N-acetylglucosamine => UDP-3-O-(3-hydroxytetradecanoyl)-D-glucosamine. UDP-3-O-(3-hydroxytetradecanoyl)-N-acetylglucosamine + H2O <=> UDP-3-O-(3-hydroxytetradecanoyl)-D-glucosamine + Acetate (R04587, EC 3.5.1.108). Catalysed by UDP-3-O-[3-hydroxymyristoyl] N-acetylglucosamine deacetylase: KCG34_04985.
Step 3: UDP-3-O-(3-hydroxytetradecanoyl)-D-glucosamine => UDP-2,3-bis(3-hydroxytetradecanoyl)glucosamine. UDP-3-O-(3-hydroxytetradecanoyl)-D-glucosamine + (3R)-3-Hydroxytetradecanoyl-[acyl-carrier protein] <=> UDP-2,3-bis(3-hydroxytetradecanoyl)glucosamine + Acyl-carrier protein (R04550, EC 2.3.1.191). Catalysed by UDP-3-O-[3-hydroxymyristoyl] glucosamine N-acyltransferase: lpxD (KCG34_01095).
Step 4: UDP-2,3-bis(3-hydroxytetradecanoyl)glucosamine => Lipid X. UDP-2,3-bis(3-hydroxytetradecanoyl)glucosamine + H2O <=> UMP + Lipid X (R04549, EC 3.6.1.54). Catalysed by UDP-2,3-diacylglucosamine hydrolase: lpxI (KCG34_01110).
Step 5: UDP-2,3-bis(3-hydroxytetradecanoyl)glucosamine + Lipid X => Lipid A disaccharide. UDP-2,3-bis(3-hydroxytetradecanoyl)glucosamine + Lipid X <=> UDP + Lipid A disaccharide (R04606, EC 2.4.1.182). Catalysed by lipid-A-disaccharide synthase: lpxB (KCG34_01115).
Step 6: Lipid A disaccharide => 2,3,2'3'-Tetrakis(3-hydroxytetradecanoyl)-D-glucosaminyl-1,6-beta-D-glucosamine 1,4'-bisphosphate. ATP + Lipid A disaccharide <=> ADP + 2,3,2'3'-Tetrakis(3-hydroxytetradecanoyl)-D-glucosaminyl-1,6-beta-D-glucosamine 1,4'-bisphosphate (R04657, EC 2.7.1.130). Catalysed by tetraacyldisaccharide 4'-kinase: lpxK (KCG34_19370).
Step 7: 2,3,2'3'-Tetrakis(3-hydroxytetradecanoyl)-D-glucosaminyl-1,6-beta-D-glucosamine 1,4'-bisphosphate => 3-Deoxy-D-manno-octulosonyl-lipid IV(A). 2,3,2'3'-Tetrakis(3-hydroxytetradecanoyl)-D-glucosaminyl-1,6-beta-D-glucosamine 1,4'-bisphosphate + CMP-3-deoxy-D-manno-octulosonate <=> 3-Deoxy-D-manno-octulosonyl-lipid IV(A) + CMP (R04658, EC 2.4.99.12). Catalysed by 3-deoxy-D-manno-octulosonic-acid transferase: KCG34_19375.
Step 8: 3-Deoxy-D-manno-octulosonyl-lipid IV(A) => KDO2-lipid IVA. 3-Deoxy-D-manno-octulosonyl-lipid IV(A) + CMP-3-deoxy-D-manno-octulosonate <=> KDO2-lipid IVA + CMP (R05074, EC 2.4.99.13). Catalysed by 3-deoxy-D-manno-octulosonic-acid transferase: KCG34_19375.
Step 9: KDO2-lipid IVA => Lauroyl-KDO2-lipid IV(A). Dodecanoyl-[acyl-carrier protein] + KDO2-lipid IVA <=> Lauroyl-KDO2-lipid IV(A) + Acyl-carrier protein (R05146, EC 2.3.1.241). Catalysed by Kdo2-lipid IVA lauroyltransferase/acyltransferase: KCG34_14955.
Step 10: Lauroyl-KDO2-lipid IV(A) => KDO2-lipid A. Reaction R05075. No gene is listed for this step.

Further reactions
- Octadecanoyl-[acyl-carrier protein] + H. pylori KDO2-lipid IVA <=> Stearoyl-KDO2-lipid IVA + Acyl-carrier protein (R12193, EC 2.3.1.-). Catalysed by Kdo2-lipid IVA lauroyltransferase/acyltransferase: KCG34_14955.
- 3-Deoxy-D-manno-octulosonyl-lipid IV(A) + CMP-3-deoxy-D-manno-octulosonate <=> Di[3-deoxy-D-manno-octulosonyl]-lipid IV(A) + CMP (R06285, EC 2.4.99.13). Catalysed by 3-deoxy-D-manno-octulosonic-acid transferase: KCG34_19375.
